# Predicted complex RBM46-RBM47
Organism: Homo sapiens
Complex Portal accession: CPX-17319

Components:
- RBM47 (RNA-binding protein 47, UniProt A0AV96)
- RBM46 (Probable RNA-binding protein 46, UniProt Q8TBY0)

hu.MAP: huMAP3_02552.1
Evidence: machine learning method evidence used in automatic assertion (ECO:0008004)